Protein translocation > nucleus > nucleocytoplasmic transport > nuclear pore complex (NPC) > transmembrane ring
Chenopodium quinoa, MapMan bin assignment (PLAZA 5.0)

Identifier: 23.5.1.1.4
Parent bin: Protein translocation > nucleus > nucleocytoplasmic transport > nuclear pore complex (NPC)
Child terms with annotated genes: Protein translocation > nucleus > nucleocytoplasmic transport > nuclear pore complex (NPC) > transmembrane ring > nucleoporin (GP210) (2); Protein translocation > nucleus > nucleocytoplasmic transport > nuclear pore complex (NPC) > transmembrane ring > nucleoporin (NDC1) (2)

Protein translocation > nucleus > nucleocytoplasmic transport > nuclear pore complex (NPC) > transmembrane ring > nucleoporin (GP210) (2):
LOC110725029, AUR62028465

Protein translocation > nucleus > nucleocytoplasmic transport > nuclear pore complex (NPC) > transmembrane ring > nucleoporin (NDC1) (2):
AUR62042457 LOC110692417
